One subsystem of 188915.3 (emmamglass/ProbioticsAndWomensHealth), a genome-scale metabolic model of Mycobacterium engbaekii: 8 reactions and 41 genes.
The model file names no subsystems; reactions are grouped by the subsystem or pathway that their identifiers have in BiGG, VMH, KEGG or MetaCyc, so a group may be only a fragment of its pathway.
The model names genes by KEGG entries, such as mhib:MHIB_33150. These are probably homologs, not this organism's own genes.

- H2O + NAD + D-Glyceraldehyde -> Glycerate + NADH + 2 H+ in the cytosol. D-Glyceraldehyde:Nad+ Oxidoreductase (EC 1.2.1.3), encoded by mhib:MHIB_33150 or mhib:MHIB_30020 or mjd:JDM601_1113 or rhod:AOT96_30700 or mhib:MHIB_23950 or mhib:MHIB_27880 or mhib:MHIB_00780 or mjd:JDM601_3449 or bxe:Bxe_A0172 or mhib:MHIB_29160 or mhib:MHIB_28710.
- Triglyceride + CoA <-> 1,2-Diacyl-sn-glycerol + Acyl-CoA in the cytosol. Acyl-Coa:1,2-Diacyl-Sn-Glycerol O-Acyltransferase (EC 2.3.1.20), encoded by mhib:MHIB_24230 or gom:D7316_03457 or rhs:A3Q41_00978 or mhib:MHIB_30450 or mhib:MHIB_37510 or mhib:MHIB_08760 or mhib:MHIB_14450 or mcb:Mycch_1107 or mhib:MHIB_34990 or mmin:MMIN_19280 or mhib:MHIB_19440 or mhib:MHIB_25150 or mhib:MHIB_40020 or mhib:MHIB_34440.
- ATP + 1,2-Diacyl-sn-glycerol <-> 1,2-diacyl-sn-glycerol 3-phosphate + ADP + H+ in the cytosol. ATP:1,2-diacylglycerol 3-phosphotransferase (EC 2.7.1.107), encoded by lpav:PLANPX_4292 or ster:AOA14_06350 or mhib:MHIB_10780.
- H2O + 1,2-Diacyl-sn-glycerol <-> Carboxylic acid + H+ + Glyceride in the cytosol. Diacylglycerol Acylhydrolase (EC 3.1.1.3, 3.1.1.79), encoded by mkn:MKAN_22565 or mmi:MMAR_1547 or mli:MULP_01676 or mmae:MMARE11_14600 or mhib:MHIB_16420 or mab:MAB_4351 or roa:Pd630_LPD01228 or mcz:BN45_60087 or mhib:MHIB_13490.
- Glyceride + H2O <-> Carboxylic acid + Glycerol + H+ in the cytosol. Monoacylglycerol Acylhydrolase (EC 3.1.1.23, 3.1.1.79), encoded by dch:SY84_03105 or rhw:BFN03_00240.
- ATP + Glycerol <-> Glycerol-3-phosphate + ADP + H+ in the cytosol. ATP:glycerol 3-phosphotransferase (EC 2.7.1.30), encoded by mhib:MHIB_32380.
- Glycerol-3-phosphate + H2O -> Glycerol + Phosphate in the cytosol. Sn-Glycerol-3-Phosphate Phosphohydrolase (EC 3.1.3.21), encoded by mhib:MHIB_13000.
- H2O + Triglyceride <-> 1,2-Diacyl-sn-glycerol + H+ + Fatty acid in the cytosol. Triacylglycerol acylhydrolase (EC 3.1.1.3), encoded by mkn:MKAN_22565 or mmi:MMAR_1547 or mli:MULP_01676 or mmae:MMARE11_14600 or mhib:MHIB_16420 or mab:MAB_4351 or roa:Pd630_LPD01228 or mcz:BN45_60087 or mhib:MHIB_13490.

Subsystem: Glycerolipid metabolism